One subsystem of EMBL GEMs Paraburkholderia kururiensis subsp thiooxydans NBRC 107107, a genome-scale metabolic model of Paraburkholderia kururiensis subsp thiooxydans NBRC 107107: 6 reactions and 7 genes.
The model file names no subsystems; reactions are grouped by the subsystem or pathway that their identifiers have in BiGG, VMH, KEGG or MetaCyc, so a group may be only a fragment of its pathway.

1. 4 Hydroxyphenylpyruvateoxygen oxidoreductase, EC 1.13.11.27
   3-(4-Hydroxyphenyl)pyruvate + O2 => CO2 + Homogentisate  (cytosol)
   Genes: hppD

2. Homogentisateoxygen 1 2 oxidoreductase  decyclizing, EC 1.13.11.5
   O2 + Homogentisate => H+ + 4 Maleylacetoacetate  (cytosol)
   Genes: WP_042299640.1

3. Maleylacetoacetate isomerase, EC 5.2.1.2
   4 Maleylacetoacetate => 4 Fumarylacetoacetate  (cytosol)
   Genes: WP_042299417.1

4. Fumarylacetoacetase, EC 3.7.1.2
   H2O + 4 Fumarylacetoacetate => Acetoacetate + Fumarate + H+  (cytosol)
   Genes: WP_042299641.1

5. 2-hydroxyhepta-2,4-diene-1,7-dioate isomerase
   2-Hydroxyhepta-2-4-dienedioate <=> 2-Oxohept-3-ene-1,7-dioate  (cytosol)
   Genes: WP_042300028.1 or WP_042302747.1

6. 2-oxo-hept-3-ene-1,7-dioate hydratase, EC 4.2.1.-
   H2O + 2-Oxohept-3-ene-1,7-dioate => 2,4-Dihydroxyhept-2-enedioate  (cytosol)
   Genes: WP_042301711.1

Subsystem: Tyrosine metabolism